Subunit: CTDSPL
Organism: Homo sapiens

Predicted complexes listed under this subunit:
1. CTDSPL, CDCA3 [hu.MAP2]
2. CTDSP2, CTDSPL, TBC1D4, GPA33 [hu.MAP3]